Pyridoxal 5'-phosphate salvage in Macleaya cordata

Class: Cofactor metabolism. Proteins placed by automatic annotation (unreviewed entries).

Sub-pathway: pyridoxal 5'-phosphate from pyridoxamine 5'-phosphate
Step 1 of 1: NAD(P)H-hydrate epimerase (EC 5.1.99.6). Genes: BVC80_9065g40 (A0A200PNI9)
  (6R)-NADPHX = (6S)-NADPHX [RHEA:32227]
  (6R)-NADHX = (6S)-NADHX [RHEA:32215]

Not placed at a step:
Other members. Genes: BVC80_8881g8 (A0A200Q773)
